Citric Acid Cycle in Herbaspirillum chlorophenolicum CPW301
Subsystem of EMBL GEMs Herbaspirillum chlorophenolicum CPW301, a genome-scale metabolic model of Herbaspirillum chlorophenolicum CPW301. It holds 12 reactions and 17 genes.
The model file names no subsystems; reactions are grouped by the subsystem or pathway that their identifiers have in BiGG, VMH, KEGG or MetaCyc, so a group may be only a fragment of its pathway.

- CoA + S Succinyldihydrolipoamide -> Succinyl-CoA + Dihydrolipoamide in the cytosol. Oxoglutarate dehydrogenase (dihydrolipoamide S-succinyltransferase) (EC 2.3.1.61), encoded by WP_050467909.1.
- ATP + CoA + Succinate <-> ADP + Phosphate + Succinyl-CoA in the cytosol. Succinyl-CoA synthetase (ADP-forming) (EC 6.2.1.5), encoded by WP_050468161.1 and WP_050468162.1.
- Fumarate + H2O <-> L-Malate in the cytosol. Fumarase (EC 4.2.1.2), encoded by WP_050469469.1 or WP_050469496.1.
- L-Malate + NAD+ <-> H+ + NADH + Oxaloacetate in the cytosol. Malate dehydrogenase (EC 1.1.1.37), encoded by WP_050467917.1 or WP_050468902.1.
- Acetyl-CoA + H2O + Oxaloacetate -> Citrate + CoA + H+ in the cytosol. Citrate synthase (EC 2.3.3.3), encoded by WP_050466757.1 or WP_050467911.1.
- Citrate <-> Isocitrate in the cytosol. Aconitase (EC 4.2.1.3), encoded by WP_050467920.1.
- Cis-Aconitate + H2O <-> Isocitrate in the cytosol. Aconitase (half-reaction B, Isocitrate hydro-lyase) (EC 4.2.1.3), encoded by WP_050467920.1.
- Isocitrate + NADP+ <-> 2-Oxoglutarate + CO2 + NADPH in the cytosol. Isocitrate dehydrogenase (NADP) (EC 1.1.1.42), encoded by WP_050468106.1 or WP_050469421.1.
- 2-Oxoglutarate + CoA + NAD+ -> CO2 + NADH + Succinyl-CoA in the cytosol. 2-Oxogluterate dehydrogenase (EC 2.3.1.61), encoded by (WP_050467908.1 and WP_050467909.1 and WP_050467910.1) or (WP_050467909.1 and WP_050467910.1 and WP_050468062.1).
- Citrate <-> Cis-Aconitate + H2O in the cytosol. Aconitase (half-reaction A, Citrate hydro-lyase) (EC 4.2.1.3), encoded by WP_050467920.1.
- Citrate -> Acetate + Oxaloacetate in the cytosol. Citrate lyase (EC 4.1.3.6), encoded by WP_050469314.1.
- L-Malate + Ubiquinone-8 -> Oxaloacetate + Ubiquinol-8 in the cytosol. Malate dehydrogenase (ubiquinone 8 as acceptor), encoded by WP_050466742.1.